Organism: Homo sapiens
Evidence: text mining, prediction, high-throughput screens or automatic expansion of pathway diagrams; not curated as such by hand

Text-mined or predicted regulation:
- IGF1R (Insulin-like growth factor 1 receptor) acts on [this gene product] [NetworKIN; PMID 17570479]
- CEBPB (CCAAT/enhancer-binding protein beta) induces transcription of [this gene product] [ExTRI; PMID 17646392]
- JUN (Transcription factor Jun) induces transcription of [this gene product] [GEREDB; PMID 20145251]
- NFE2L2 (Nuclear factor erythroid 2-related factor 2) induces transcription of [this gene product] [ExTRI; PMID 24075747]
- PPARD (Peroxisome proliferator-activated receptor delta) induces transcription of [this gene product] [GEREDB; PMID 10991946]
- TFAP2A (Transcription factor AP-2-alpha) induces transcription of [this gene product] [ExTRI; PMID 7477299]
- Transcription factors without a cited paper, each regulates transcription of [this gene product]: GATA2, HNF4A [PAZAR, DoRothEA confidence D]; TAL1 [ARACNe-GTEx, PAZAR, DoRothEA confidence D]

Target: FABP4
Identifier: P15090
Protein name: Fatty acid-binding protein, adipocyte